Organism: Bordetella petrii DSM 12804. Proteins placed by automatic annotation (unreviewed entries).

Sub-pathway: glutaryl-CoA from L-lysine
Step 6 of 6: dihydrolipoyllysine-residue succinyltransferase (EC 2.3.1.61). Genes: odhB (Bpet1833, A9IIU8)
  N(6)-[(R)-dihydrolipoyl]-L-lysyl-[protein] + succinyl-CoA = N(6)-[(R)-S(8)-succinyldihydrolipoyl]-L-lysyl-[protein] + CoA [RHEA:15213]

Pathway: L-lysine degradation via saccharopine pathway (amino-acid degradation) in Bordetella petrii DSM 12804.
